Urate degradation in Nitratireductor mangrovi

Class: Purine metabolism. Proteins placed by automatic annotation (unreviewed entries).

Other members. Genes: puuE (FQ775_14060, A0A5B8L0S4)
